# Coenzyme metabolism > tetrahydrofolate metabolism > tetrahydrofolate (THF) interconversions > 5-formyl-THF cycloligase

Organism: Oryza sativa ssp. japonica
Source: MapMan bin assignment (PLAZA 5.0)

Genes assigned to this bin (1):
- LOC4343714 (5-formyltetrahydrofolate cyclo-ligase, mitochondrial)

Identifier: 7.5.7.5
Parent bin: Coenzyme metabolism > tetrahydrofolate metabolism > tetrahydrofolate (THF) interconversions
